7,8-dihydroneopterin triphosphate biosynthesis in Pandoraea eparura

Class: Cofactor biosynthesis. Proteins placed by automatic annotation (unreviewed entries).

Sub-pathway: 7,8-dihydroneopterin triphosphate from GTP
Step 1 of 1: GTP cyclohydrolase I (EC 3.5.4.16). Genes: folE (PEP31012_02107, A0A5E4ULF2), folE2 (PEP31012_03661, A0A5E4X3C2), folE_2 (PEP31012_04021, A0A5E4XNM4)
  GTP + H2O = 7,8-dihydroneopterin 3'-triphosphate + formate + H(+) [RHEA:17473]
